FCERI mediated MAPK activation

Organism: Sus scrofa
Source: Reactome R-SSC-2871796

Inferred computationally, by protein orthology, from the curated human pathway; names of forms and residue numbers follow that pathway's proteins.

Part of: Fc epsilon receptor (FCERI) signaling

Evidence (PubMed): 19909365, 17122878, 17420272, 19290926, 16470226

Steps, following the curated links (steps without a link are placed after those that make their inputs):

(1) Phosphorylation of SHC by SYK kinase
Inputs: SHC1-2 + 3 ATP
Outputs: 3 ADP + phospho-SHC1(111-583) {O4'-phospho-L-tyrosine at 239, O4'-phospho-L-tyrosine at 240, O4'-phospho-L-tyrosine at 317}
Takes place in: cytosol
Catalysed by: Clustered p:LYN:p-FCERI:IgE:allergen:p-6Y-SYK [plasma membrane], protein tyrosine kinase activity (active unit: p-6Y-SYK) (EC 2.7.10.2)
Where:
  Clustered p:LYN:p-FCERI:IgE:allergen:p-6Y-SYK = complex of Allergen:p-LYN:p-FCERI:IgE aggregate, p-6Y-SYK
  Allergen:p-LYN:p-FCERI:IgE aggregate = complex of Allergen, p-LYN:p-FCERI:IgE aggregate
  p-LYN:p-FCERI:IgE aggregate = complex of IgE, p-FCERI aggregate, p-Y397-LYN
  IgE = complex of Ig Antibody Light Chain, IgE Heavy Chain
  Ig Antibody Light Chain = any of Immunoglobulin Kappa Light Chain, Immunoglobulin Lambda Light Chain
  Immunoglobulin Kappa Light Chain = complex of Homologues of IGKC, Ig Kappa Light Chain V Region
  Homologues of IGKC = any of A0A0A0MY58(1-107), IGKC (IGLL1), P01846(1-107)
  Ig Kappa Light Chain V Region = any of Homologues of IGKV1-5(23-?), Homologues of IGKVA18(21-?), Ig kappa chain V region EV15 homologue A0A286ZP42, Homologues of Ig kappa chain V-I region AG, Homologues of Ig kappa chain V-I region Daudi, Homologues of Ig kappa chain V-I region HK101, Ig kappa chain V-II region RPMI 6410 homologue A0A286ZUL8, Homologues of IGKV2D-30
  Homologues of IGKV1-5(23-?) = any of IGKV1-5(23-?) homologue A0A286ZKR7, IGKV1-5(23-?) homologue A0A286ZU07, IGKV1-5(23-?) homologue A0A287A7S8, IGKV1-5(23-?) homologue A0A287AA42, IGKV1-5(23-?) homologue A0A287ADE7, IGKV1-5(23-?) homologue A0A287AE51, IGKV1-5(23-?) homologue A0A287ANU5, IGKV1-5(23-?) homologue A0A287APG4, IGKV1-5(23-?) homologue A0A287AWH3, IGKV1-5(23-?) homologue A0A287AYC4, IGKV1-5(23-?) homologue A0A287B1Y4, IGKV1-5(23-?) homologue A0A5G2NLY0, IGKV1-5(23-?) homologue A0A5G2Q7F8, IGKV1-5(23-?) homologue A0A5G2Q7Q6, IGKV1-5(23-?) homologue A0A5G2R9V1, IGKV1-5(23-?) homologue A0A8W4FN37, IGKV1-5(23-?) homologue F1STC3
  Homologues of IGKVA18(21-?) = any of IGKVA18(21-?) homologue A0A286ZLN6, IGKVA18(21-?) homologue A0A286ZMU4, IGKVA18(21-?) homologue A0A286ZUL8, IGKVA18(21-?) homologue A0A287A3T6, IGKVA18(21-?) homologue A0A287AKW2, IGKVA18(21-?) homologue A0A287ALJ6, IGKVA18(21-?) homologue A0A287AU93, IGKVA18(21-?) homologue A0A287AUR4, IGKVA18(21-?) homologue A0A287AWQ8, IGKVA18(21-?) homologue A0A287B5G0, IGKVA18(21-?) homologue A0A287BDV3, IGKVA18(21-?) homologue A0A287BH28, IGKVA18(21-?) homologue A0A287BHK5, IGKVA18(21-?) homologue A0A287BNX9, IGKVA18(21-?) homologue A0A8W4F9I3, IGKVA18(21-?) homologue A0A8W4FHY5, IGKVA18(21-?) homologue A0A8W4FJL3, IGKVA18(21-?) homologue A0A8W4FLJ3, IGKVA18(21-?) homologue A0A8W4FQC5, IGKVA18(21-?) homologue F1S9H7, IGKVA18(21-?) homologue F1STC2, IGKVA18(21-?) homologue F1STC5, IGKVA18(21-?) homologue I3L6U3, IGKVA18(21-?) homologue I3LBK0
  Homologues of Ig kappa chain V-I region AG = any of A0A286ZKR7, A0A286ZU07, A0A287A7S8, A0A287AA42, A0A287ADE7, A0A287AE51, A0A287ANU5, A0A287APG4, A0A287AWH3, A0A287AYC4, A0A287B1Y4, A0A5G2NLY0, A0A5G2Q7F8, A0A5G2Q7Q6, A0A5G2R9V1, A0A8W4FN37, F1STC3
  Homologues of Ig kappa chain V-I region Daudi = any of Ig kappa chain V-I region Daudi homologue A0A286ZKR7, Ig kappa chain V-I region Daudi homologue A0A286ZU07, Ig kappa chain V-I region Daudi homologue A0A287A7S8, Ig kappa chain V-I region Daudi homologue A0A287AA42, Ig kappa chain V-I region Daudi homologue A0A287ADE7, Ig kappa chain V-I region Daudi homologue A0A287AE51, Ig kappa chain V-I region Daudi homologue A0A287ANU5, Ig kappa chain V-I region Daudi homologue A0A287APG4, Ig kappa chain V-I region Daudi homologue A0A287AWH3, Ig kappa chain V-I region Daudi homologue A0A287AYC4, Ig kappa chain V-I region Daudi homologue A0A287B1Y4, Ig kappa chain V-I region Daudi homologue A0A5G2NLY0, Ig kappa chain V-I region Daudi homologue A0A5G2Q7F8, Ig kappa chain V-I region Daudi homologue A0A5G2Q7Q6, Ig kappa chain V-I region Daudi homologue A0A5G2R9V1, Ig kappa chain V-I region Daudi homologue A0A8W4FN37, Ig kappa chain V-I region Daudi homologue F1STC3
  Homologues of Ig kappa chain V-I region HK101 = any of Ig kappa chain V-I region HK101 homologue A0A286ZKR7, Ig kappa chain V-I region HK101 homologue A0A286ZU07, Ig kappa chain V-I region HK101 homologue A0A287A7S8, Ig kappa chain V-I region HK101 homologue A0A287AA42, Ig kappa chain V-I region HK101 homologue A0A287ADE7, Ig kappa chain V-I region HK101 homologue A0A287AE51, Ig kappa chain V-I region HK101 homologue A0A287ANU5, Ig kappa chain V-I region HK101 homologue A0A287APG4, Ig kappa chain V-I region HK101 homologue A0A287AWH3, Ig kappa chain V-I region HK101 homologue A0A287AYC4, Ig kappa chain V-I region HK101 homologue A0A287B1Y4, Ig kappa chain V-I region HK101 homologue A0A5G2NLY0, Ig kappa chain V-I region HK101 homologue A0A5G2Q7F8, Ig kappa chain V-I region HK101 homologue A0A5G2Q7Q6, Ig kappa chain V-I region HK101 homologue A0A5G2R9V1, Ig kappa chain V-I region HK101 homologue A0A8W4FN37, Ig kappa chain V-I region HK101 homologue F1STC3
  Homologues of IGKV2D-30 = any of A0A286ZLN6, A0A286ZMU4, A0A286ZUL8, A0A287A3T6, A0A287AKW2, A0A287ALJ6, A0A287AU93, A0A287AUR4, A0A287AWQ8, A0A287B5G0, A0A287BDV3, A0A287BH28, A0A287BHK5, A0A287BNX9, A0A8W4F9I3, A0A8W4FHY5, A0A8W4FJL3, A0A8W4FLJ3, A0A8W4FQC5, IGKV2D-30 homologue F1S9H7, IGKV2D-30 homologue F1STC2, IGKV2D-30 homologue F1STC5, IGKV2D-30 homologue I3L6U3, IGKV2D-30 homologue I3LBK0
  Immunoglobulin Lambda Light Chain = complex of Ig Lambda Light Chain V Region, Homologues of IGLC1
  Ig Lambda Light Chain V Region = any of Homologues of Ig lambda chain V region 4A, Homologues of Ig lambda chain V-I region HA, A0A286ZQH2, A0A287AM58, A0A287BLH9, Homologues of Ig lambda chain V-III region SH, Homologues of Ig lambda chain V-IV region Bau, A0A287BMT4
  Homologues of Ig lambda chain V region 4A = any of Ig lambda chain V region 4A homologue A0A075B7H9, Ig lambda chain V region 4A homologue A0A075B7I5, Ig lambda chain V region 4A homologue A0A075B7I9, Ig lambda chain V region 4A homologue A0A075B7J0
  Homologues of Ig lambda chain V-I region HA = any of A0A286ZQH2, A0A287AM45
  Homologues of Ig lambda chain V-III region SH = any of A0A075B7H8, A0A287ATE3, A0A8W4FAN5, A0A8W4FNE8
  Homologues of Ig lambda chain V-IV region Bau = any of A0A075B7I6, A0A287BMT4
  Homologues of IGLC1 = any of A0A0A0MY58(1-106), IGLC1 (IGLL1), P01846(1-106)
  IgE Heavy Chain = complex of Ig Heavy Chain V Region, A0A286ZJZ7
  Ig Heavy Chain V Region = any of Homologues of IgH heavy chain V-III region VH26 precursor, Homologues of Ig heavy chain V-III region BRO
  Homologues of IgH heavy chain V-III region VH26 precursor = any of IgH  heavy chain V-III region VH26 precursor homologue A0A286ZIM1, IgH  heavy chain V-III region VH26 precursor homologue A0A286ZSX6, IgH  heavy chain V-III region VH26 precursor homologue A0A287AP28, IgH  heavy chain V-III region VH26 precursor homologue A0A287BRE1, IgH  heavy chain V-III region VH26 precursor homologue A0A8W4F7N5, IgH  heavy chain V-III region VH26 precursor homologue A0A8W4F807, IgH  heavy chain V-III region VH26 precursor homologue A0A8W4FA34, LOC100125542, IgH  heavy chain V-III region VH26 precursor homologue A0A8W4FC67, IgH  heavy chain V-III region VH26 precursor homologue A0A8W4FDG3, IgH  heavy chain V-III region VH26 precursor homologue A0A8W4FEK6, IgH  heavy chain V-III region VH26 precursor homologue A0A8W4FEL9, IgH  heavy chain V-III region VH26 precursor homologue A0A8W4FHQ3, IgH  heavy chain V-III region VH26 precursor homologue A0A8W4FI53, IgH  heavy chain V-III region VH26 precursor homologue A0A8W4FMG3, IgH  heavy chain V-III region VH26 precursor homologue A0A8W4FMI6, IgH  heavy chain V-III region VH26 precursor homologue A0A8W4FQ38
  Homologues of Ig heavy chain V-III region BRO = any of A0A286ZIM1, A0A286ZSX6, A0A287AP28, A0A287BRE1, A0A8W4F7N5, A0A8W4F807, A0A8W4FA34, LOC100125542, A0A8W4FC67, A0A8W4FDG3, A0A8W4FEK6, A0A8W4FEL9, A0A8W4FHQ3, A0A8W4FI53, A0A8W4FMG3, A0A8W4FMI6, A0A8W4FQ38
  p-Y397-LYN: with O4'-phospho-L-tyrosine at 397
  p-6Y-SYK: with O4'-phospho-L-tyrosine at 348, O4'-phospho-L-tyrosine at 352, O4'-phospho-L-tyrosine at 525, O4'-phospho-L-tyrosine at 526, O4'-phospho-L-tyrosine at 131, O4'-phospho-L-tyrosine at 323
Evidence (PubMed): 10523831, 8663278, 9199344
Leads to: step 2

(2) Interaction of GRB2:SOS complex with p-SHC1
Inputs: phospho-SHC1(111-583) {O4'-phospho-L-tyrosine at 239, O4'-phospho-L-tyrosine at 240, O4'-phospho-L-tyrosine at 317} + GRB2-1:SOS1
Outputs: p-SHC1:GRB2:SOS
Takes place in: cytosol
Where:
  GRB2-1:SOS1 = complex of SOS1, GRB2-1
  p-SHC1:GRB2:SOS = complex of phospho-SHC1(111-583) {O4'-phospho-L-tyrosine at 239, O4'-phospho-L-tyrosine at 240, O4'-phospho-L-tyrosine at 317}, GRB2-1:SOS1
Evidence (PubMed): 19909365, 17365510, 8493579, 9199344
Leads to: step 3
Leads on, in another pathway, to: Recruitment of GRB2:SOS to p-10Y-NTAL (in Role of LAT2/NTAL/LAB on calcium mobilization)

(3) Recruitment of GRB2:SOS to p-5Y-LAT
Inputs: p-SHC1:GRB2:SOS [cytosol] + p-5Y-LAT-2 [plasma membrane]
Outputs: p-5Y-LAT:p-SHC1:GRB2:SOS1 [plasma membrane]
Where:
  p-5Y-LAT-2: with O4'-phospho-L-tyrosine at 127, O4'-phospho-L-tyrosine at 132, O4'-phospho-L-tyrosine at 171, O4'-phospho-L-tyrosine at 191, O4'-phospho-L-tyrosine at 226
  p-5Y-LAT:p-SHC1:GRB2:SOS1 = complex of p-SHC1:GRB2:SOS, p-5Y-LAT-2
Evidence (PubMed): 8493579, 8663278, 10811803, 20610546
Leads to: step 4, step 12
Leads on, in another pathway, to: RAS GEFs promote RAS nucleotide exchange (in RAF/MAP kinase cascade)

(4) Recruitment of GADS:SLP-76 to p-5Y-LAT
Inputs: GADS:SLP76 [cytosol] + p-5Y-LAT:p-SHC1:GRB2:SOS1 [plasma membrane]
Outputs: p-5Y-LAT:p-SHC1:GRB2:SOS1:GADS:SLP76 [plasma membrane]
Where:
  GADS:SLP76 = complex of LCP2, GRAP2
  p-5Y-LAT:p-SHC1:GRB2:SOS1:GADS:SLP76 = complex of GADS:SLP76, p-5Y-LAT:p-SHC1:GRB2:SOS1
Evidence (PubMed): 11607830, 12496416, 16467851, 15065860, 10224278, 11390650, 10021361
Leads to: step 11, step 5

(5) Phosphorylation of SLP-76 by p-SYK
Inputs: 3 ATP [cytosol] + p-5Y-LAT:p-SHC1:GRB2:SOS1:GADS:SLP76:PLCG [plasma membrane]
Outputs: 3 ADP [cytosol] + p-5Y-LAT:p-SHC1:GRB2:SOS1:GADS:p-Y113,Y128,Y145-SLP-76:PLCG [plasma membrane]
Catalysed by: Clustered p:LYN:p-FCERI:IgE:allergen:p-6Y-SYK [plasma membrane], protein tyrosine kinase activity (active unit: p-6Y-SYK) (EC 2.7.10.2)
Where:
  p-5Y-LAT:p-SHC1:GRB2:SOS1:GADS:SLP76:PLCG = complex of p-5Y-LAT:p-SHC1:GRB2:SOS1:GADS:SLP76, PLC gamma1,2
  PLC gamma1,2 = any of PLCG1, PLCG2
  p-5Y-LAT:p-SHC1:GRB2:SOS1:GADS:p-Y113,Y128,Y145-SLP-76:PLCG = complex of PLC gamma1,2, GADS:p-Y113,Y128,Y145-SLP-76, p-5Y-LAT:p-SHC1:GRB2:SOS1
  GADS:p-Y113,Y128,Y145-SLP-76 = complex of GRAP2, phospho-LCP2
  phospho-LCP2: with O4'-phospho-L-tyrosine at 113, O4'-phospho-L-tyrosine at 128, O4'-phospho-L-tyrosine at 145
Evidence (PubMed): 8702662, 17420479, 8995445, 10026222, 19592646
Leads to: step 6

(6) Recruitment of VAV to p-SLP-76
Inputs: p-5Y-LAT:p-SHC1:GRB2:SOS1:GADS:p-Y113,Y128,Y145-SLP-76:PLCG [plasma membrane] + VAV1,2,3 [cytosol]
Outputs: p-5Y-LAT:p-SHC1:GRB2:SOS1:GADS:p-Y113,Y128,Y145-SLP-76:PLCG1:VAV [plasma membrane]
Where:
  VAV1,2,3 = any of VAV1, VAV2
  p-5Y-LAT:p-SHC1:GRB2:SOS1:GADS:p-Y113,Y128,Y145-SLP-76:PLCG1:VAV = complex of p-5Y-LAT:p-SHC1:GRB2:SOS1:GADS:p-Y113,Y128,Y145-SLP-76:PLCG, VAV1,2,3
Evidence (PubMed): 11340169, 8673706, 10395673, 21659545, 10934226, 10620604, 12640123
Leads to: step 7

(7) Phosphorylation and activation of VAV
Inputs: ATP [cytosol] + p-5Y-LAT:p-SHC1:GRB2:SOS1:GADS:p-Y113,Y128,Y145-SLP-76:PLCG1:VAV [plasma membrane]
Outputs: ADP [cytosol] + p-5Y-LAT:GRB2:SOS1:GADS:p-Y113,Y128,Y145-SLP-76:PLCG1:PIP3:p-VAV [plasma membrane]
Positive regulators: PIP3 [plasma membrane]
Where:
  p-5Y-LAT:GRB2:SOS1:GADS:p-Y113,Y128,Y145-SLP-76:PLCG1:PIP3:p-VAV = complex of p-VAV family, p-5Y-LAT:p-SHC1:GRB2:SOS1:GADS:p-Y113,Y128,Y145-SLP-76:PLCG
  p-VAV family = any of phospho-VAV1 {O4'-phospho-L-tyrosine at 174}, phospho-VAV2
  phospho-VAV2: with O4'-phospho-L-tyrosine at 172
  PIP3 = 1-phosphatidyl-1D-myo-inositol 3,4,5-trisphosphate(7-)
Evidence (PubMed): 11007481, 10395673, 8986718, 9099726
Leads to: step 8

(8) Activation of RAC1 by VAV
Inputs: GTP [cytosol] + RAC1:GDP [cytosol] + p-5Y-LAT:GRB2:SOS1:GADS:p-Y113,Y128,Y145-SLP-76:PLCG1:PIP3:p-VAV [plasma membrane]
Outputs: GDP [cytosol] + p-5Y-LAT:GRB2:SOS1:GADS:p-Y113,Y128,Y145-SLP-76:PLCG1:PIP3:p-VAV:RAC1-GTP [plasma membrane]
Catalysed by: p-5Y-LAT:GRB2:SOS1:GADS:p-Y113,Y128,Y145-SLP-76:PLCG1:PIP3:p-VAV [plasma membrane], guanyl-nucleotide exchange factor activity (active unit: p-VAV family)
Where:
  RAC1:GDP = complex of GDP, RAC1
  p-5Y-LAT:GRB2:SOS1:GADS:p-Y113,Y128,Y145-SLP-76:PLCG1:PIP3:p-VAV:RAC1-GTP = complex of p-VAV family, p-5Y-LAT:p-SHC1:GRB2:SOS1:GADS:p-Y113,Y128,Y145-SLP-76:PLCG, RAC1:GTP, PIP3
  RAC1:GTP = complex of RAC1, GTP
Evidence (PubMed): 17540168, 12670394, 22714419
Leads to: step 9

(9) Recruitment of PAK to the membrane by binding active RAC1
Inputs: p-5Y-LAT:GRB2:SOS1:GADS:p-Y113,Y128,Y145-SLP-76:PLCG1:PIP3:p-VAV:RAC1-GTP [plasma membrane] + PAK1,2,3 dimer [cytosol]
Outputs: p-5Y-LAT:GRB2:SOS1:GADS:p-Y113,Y128,Y145-SLP-76:PLCG1:PIP3:p-VAV:RAC1-GTP:PAK dimer [plasma membrane]
Where:
  PAK1,2,3 dimer = any of PAK1 dimer, PAK2 dimer
  PAK1 dimer = complex of 2 PAK1
  PAK2 dimer = complex of 2 PAK2
  p-5Y-LAT:GRB2:SOS1:GADS:p-Y113,Y128,Y145-SLP-76:PLCG1:PIP3:p-VAV:RAC1-GTP:PAK dimer = complex of p-5Y-LAT:GRB2:SOS1:GADS:p-Y113,Y128,Y145-SLP-76:PLCG1:PIP3:p-VAV:RAC1-GTP, PAK1,2,3 dimer
Evidence (PubMed): 19574218, 19124833, 15548136, 9989831
Leads to: step 10

(10) Autophosphorylation of PAK
Inputs: p-5Y-LAT:GRB2:SOS1:GADS:p-Y113,Y128,Y145-SLP-76:PLCG1:PIP3:p-VAV:RAC1-GTP:PAK dimer [plasma membrane] + 4 ATP [cytosol]
Outputs: 4 ADP [cytosol] + p-5Y-LAT:GRB2:SOS1:GADS:p-Y113,Y128,Y145-SLP-76:PLCG1:PIP3:p-VAV:RAC1-GTP [plasma membrane] + 2 p-S,T-PAK1,2,3 [cytosol]
Catalysed by: p-5Y-LAT:GRB2:SOS1:GADS:p-Y113,Y128,Y145-SLP-76:PLCG1:PIP3:p-VAV:RAC1-GTP:PAK dimer [plasma membrane], protein serine/threonine kinase activity (active unit: PAK1,2,3 dimer) (EC 2.7.11.-)
Where:
  p-S,T-PAK1,2,3 = any of p-S144,T423-PAK1, p-S141,T402-PAK2
  p-S144,T423-PAK1: with O-phospho-L-serine at 144, O-phospho-L-threonine at 423
  p-S141,T402-PAK2: with O-phospho-L-serine at 141, O-phospho-L-threonine at 402
Evidence (PubMed): 11804587, 11278486

(11) Recruitment of PLC-gamma to SLP-76 and p-5Y-LAT
Inputs: p-5Y-LAT:p-SHC1:GRB2:SOS1:GADS:SLP76 [plasma membrane] + PLC gamma1,2 [cytosol]
Outputs: p-5Y-LAT:p-SHC1:GRB2:SOS1:GADS:SLP76:PLCG [plasma membrane]
Evidence (PubMed): 20484116, 9830044, 12471105, 12496416, 15065860, 10811803, 16081816, 11390650, 12640123

(12) SOS mediated nucleotide exchange of RAS (SHC)
Inputs: GTP [cytosol] + p21 RAS:GDP [plasma membrane]
Outputs: GDP [cytosol] + p21 RAS:GTP [plasma membrane]
Catalysed by: p-5Y-LAT:p-SHC1:GRB2:SOS1 [plasma membrane], guanyl-nucleotide exchange factor activity (active unit: SOS1)
Where:
  p21 RAS:GDP = complex of GDP, mature p21 RAS
  mature p21 RAS = any of S-Farn-Me-PalmS KRAS4A, S-Farn-Me PalmS NRAS, S-Farn-Me-2xPalmS HRAS
  S-Farn-Me-PalmS KRAS4A: with S-farnesyl-L-cysteine methyl ester at 186, S-palmitoyl-L-cysteine at 180
  S-Farn-Me PalmS NRAS: with S-farnesyl-L-cysteine methyl ester at 186, S-palmitoyl-L-cysteine at 181
  S-Farn-Me-2xPalmS HRAS: with S-farnesyl-L-cysteine methyl ester at 186, S-palmitoyl-L-cysteine at 181, S-palmitoyl-L-cysteine at 184
  p21 RAS:GTP = complex of GTP, mature p21 RAS
Evidence (PubMed): 9690470

(13) Phosphorylation of MEK4 by MEKK1
Inputs: MAP2K4 + 2 ATP
Outputs: 2 ADP + p-S257,T261-MAP2K4
Takes place in: cytosol
Catalysed by: p-T1400,T1412-MAP3K1, protein serine/threonine kinase activity (EC 2.7.11.-)
Where:
  p-S257,T261-MAP2K4: with O-phospho-L-serine at 257, O-phospho-L-threonine at 261
  p-T1400,T1412-MAP3K1: with O-phospho-L-threonine at 1400, O-phospho-L-threonine at 1412
Evidence (PubMed): 7997270, 7855889

(14) Phosphorylation of human JNKs by activated MKK4/MKK7
Inputs: 2 ATP + MAPK8,9,10
Outputs: 2 ADP + phosphorylated JNKs: MAPK8_MAPK9_MAPK10
Takes place in: cytosol
Catalysed by: p-S257,T261-MAP2K4, JUN kinase kinase activity (EC 2.7.12.2)
Where:
  MAPK8,9,10 = any of MAPK8, MAPK9, MAPK10
  phosphorylated JNKs: MAPK8_MAPK9_MAPK10 = any of phospho-MAPK8, phospho-MAPK9, phospho-MAPK10
  phospho-MAPK8: with O-phospho-L-threonine, O4'-phospho-L-tyrosine
  phospho-MAPK9: with O-phospho-L-threonine at 183, O4'-phospho-L-tyrosine at 185
  phospho-MAPK10: with O-phospho-L-threonine at 221, O4'-phospho-L-tyrosine at 223
Evidence (PubMed): 18713996, 17875933, 9162092, 13130464, 11062067, 16186825
Follows, from another pathway: Activated TAK1 phosphorylates MKK4/MKK7 (in JNK (c-Jun kinases) phosphorylation and activation mediated by activated human TAK1)
Leads to: step 15

(15) Activated human JNKs migrate to nucleoplasm
Inputs: phosphorylated JNKs: MAPK8_MAPK9_MAPK10 [cytosol]
Outputs: Phosphorylated JNKs: MAPK8, MAPK9, MAPK10 [nucleoplasm]
Where:
  Phosphorylated JNKs: MAPK8, MAPK9, MAPK10 = any of phospho-MAPK8, phospho-MAPK9, phospho-MAPK10
Evidence (PubMed): 12193592, 13130464, 9195981
Leads to: step 16
Leads on, in another pathway, to: Phosphorylated MAPKs phosphorylate ATF-2 (in Activation of the AP-1 family of transcription factors)

(16) Activated JNKs phosphorylate c-JUN
Inputs: 2 ATP + JUN
Outputs: 2 ADP + phospho-JUN
Takes place in: nucleoplasm
Catalysed by: Phosphorylated JNKs: MAPK8, MAPK9, MAPK10, JUN kinase activity (EC 2.7.11.24)
Where:
  phospho-JUN: with O-phospho-L-serine at 63, O-phospho-L-serine at 73
Evidence (PubMed): 9561845, 18793328, 10871633
Leads to: step 18
Leads on, in another pathway, to: Formation of Activated Protein 1 (AP-1) complex. ATF2/c-JUN heterodimer. (in Activation of the AP-1 family of transcription factors)

(17) c-FOS activation by phospho ERK1/2
Inputs: 4 ATP + FOS
Outputs: 4 ADP + phospho-FOS
Takes place in: nucleoplasm
Catalysed by: p-T,Y MAPK dimers, protein serine/threonine kinase activity (EC 2.7.11.-)
Where:
  phospho-FOS: with O-phospho-L-serine at 362, O-phospho-L-serine at 374, O-phospho-L-threonine at 325, O-phospho-L-threonine at 331
  p-T,Y MAPK dimers = any of p-T202, Y204 MAPK3 dimer, p-Y185,Y187 MAPK1 dimer
  p-T202, Y204 MAPK3 dimer = complex of 2 p-T202,Y204-MAPK3
  p-T202,Y204-MAPK3: with O-phospho-L-threonine at 202, O4'-phospho-L-tyrosine at 204
  p-Y185,Y187 MAPK1 dimer = complex of 2 p-T185,Y187-MAPK1
  p-T185,Y187-MAPK1: with O-phospho-L-threonine at 185, O4'-phospho-L-tyrosine at 187
Evidence (PubMed): 12134156, 7588633
Follows, from another pathway: Phosphorylated MAPKs translocate into the nucleus (in RAF/MAP kinase cascade)
Leads to: step 18

(18) Formation of Activated Protein 1 (AP-1) complex. cFOS/c-JUN heterodimer.
Inputs: phospho-JUN + phospho-FOS
Outputs: p-2S-cJUN:p-2S,2T-cFOS
Takes place in: nucleoplasm
Where:
  p-2S-cJUN:p-2S,2T-cFOS = complex of phospho-JUN, phospho-FOS
Evidence (PubMed): 7816143, 9030721

Genes (104): A0A075B7H8, A0A075B7H9, A0A075B7I5, A0A075B7I6, A0A075B7I9, A0A075B7J0, A0A0A0MY58, A0A286ZIM1, A0A286ZJZ7, A0A286ZKR7, A0A286ZLN6, A0A286ZMU4, A0A286ZP42, A0A286ZQH2, A0A286ZSX6, A0A286ZU07, A0A286ZUL8, A0A287A3T6, A0A287A7S8, A0A287AA42, A0A287ADE7, A0A287AE51, A0A287AKW2, A0A287ALJ6, A0A287AM45, A0A287AM58, A0A287ANU5, A0A287AP28, A0A287APG4, A0A287ATE3, A0A287AU93, A0A287AUR4, A0A287AWH3, A0A287AWQ8, A0A287AYC4, A0A287B1Y4, A0A287B5G0, A0A287BDV3, A0A287BH28, A0A287BHK5, A0A287BLH9, A0A287BMT4, A0A287BNX9, A0A287BRE1, A0A5G2NLY0, A0A5G2Q7F8, A0A5G2Q7Q6, A0A5G2R9V1, A0A8W4F7N5, A0A8W4F807, A0A8W4F9I3, A0A8W4FA34, A0A8W4FAN5, A0A8W4FC67, A0A8W4FDG3, A0A8W4FEK6, A0A8W4FEL9, A0A8W4FHQ3, A0A8W4FHY5, A0A8W4FI53, A0A8W4FJL3, A0A8W4FLJ3, A0A8W4FMG3, A0A8W4FMI6, A0A8W4FN37, A0A8W4FNE8, A0A8W4FQ38, A0A8W4FQC5, F1S9H7, F1STC2, F1STC3, F1STC5, FOS, GRAP2, GRB2, HRAS, I3L6U3, I3LBK0, IGLL1, JUN, KRAS, LAT, LCP2, LOC100125542, LYN, MAP2K4, MAP3K1, MAPK1, MAPK10, MAPK3, MAPK8, MAPK9, NRAS, P01846, PAK1, PAK2, PLCG1, PLCG2, RAC1, SHC1, SOS1, SYK, VAV1, VAV2